A KEGG organism pathway
Organism: Teleopsis dalmanni (Malaysian stalk-eyed fly) (Eukaryotes > Animals > Insects > Diptera)
The steps and any description are KEGG's general ones. This genome's genes are matched to them by orthology.

Reaction sequence 1
(1) Uracil <=> 5,6-Dihydrouracil. 5,6-Dihydrouracil + NADP+ <=> Uracil + NADPH + H+ (R00978, EC 1.3.1.2). Catalysed by dihydropyrimidine dehydrogenase (NADP+): 119670250, 119670251.
(2) 5,6-Dihydrouracil <=> 3-Ureidopropionate. 5,6-Dihydrouracil + H2O <=> 3-Ureidopropionate (R02269, EC 3.5.2.2). Catalysed by dihydropyrimidinase: 119678882, 119684112.
(3) 3-Ureidopropionate => beta-Alanine. 3-Ureidopropionate + H2O <=> beta-Alanine + CO2 + Ammonia (R00905, EC 3.5.1.6). Catalysed by beta-ureidopropionase: 119674676.
(4) New starting compound: Thymine <=> (R)-5,6-Dihydrothymine. (R)-5,6-Dihydrothymine + NADP+ <=> Thymine + NADPH + H+ (R01415, EC 1.3.1.2). Catalysed by dihydropyrimidine dehydrogenase (NADP+): 119670250, 119670251.
(5) (R)-5,6-Dihydrothymine <=> (R)-3-Ureidoisobutyrate. (R)-5,6-Dihydrothymine + H2O <=> (R)-3-Ureidoisobutyrate (R03055, EC 3.5.2.2). Catalysed by dihydropyrimidinase: 119678882, 119684112.
(6) (R)-3-Ureidoisobutyrate => (R)-3-Amino-2-methylpropanoate. (R)-3-Ureidoisobutyrate + H2O <=> (R)-3-Amino-2-methylpropanoate + CO2 + Ammonia (R04666, EC 3.5.1.6). Catalysed by beta-ureidopropionase: 119674676.

Reaction sequence 2
(1) UDP => dUDP. dUDP + Thioredoxin disulfide + H2O <=> Thioredoxin + UDP (R02018, EC 1.17.4.1). Catalysed by ribonucleoside-diphosphate reductase subunit M1: 119687779, RnrL (119690168); ribonucleoside-diphosphate reductase subunit M2: 119680289, 119680572, 119680817, 119680942.
(2) dUDP <=> dUTP. ATP + dUDP <=> ADP + dUTP (R02331, EC 2.7.4.6). Catalysed by nucleoside-diphosphate kinase: 119663990, nmdyn-D6 (119671438), awd (119679162), nmdyn-D7 (119680850), 119684932.
(3) dUTP => dUMP. dUTP + H2O <=> dUMP + Diphosphate (R02100, EC 3.6.1.23). Catalysed by dUTP diphosphatase: dUTPase (119689119).
(4) dUMP => dTMP. dUMP + 5,10-Methylenetetrahydrofolate <=> Dihydrofolate + dTMP (R02101, EC 2.1.1.45). Catalysed by thymidylate synthase: 119670939.
(5) dTMP => dTDP. ATP + dTMP <=> ADP + dTDP (R02094, EC 2.7.4.9). Catalysed by dTMP kinase: 119682670, 119685700.
(6) dTDP <=> dTTP. ATP + dTDP <=> ADP + dTTP (R02093, EC 2.7.4.6). Catalysed by nucleoside-diphosphate kinase: 119663990, nmdyn-D6, awd, nmdyn-D7, 119684932.

Reaction sequence 3
(1) UMP <=> UDP. ATP + UMP <=> ADP + UDP (R00158, EC 2.7.4.14). Catalysed by UMP-CMP kinase: Dak1 (119684110).
(2) UDP <=> UTP. ATP + UDP <=> ADP + UTP (R00156, EC 2.7.4.6). Catalysed by nucleoside-diphosphate kinase: 119663990, nmdyn-D6, awd, nmdyn-D7, 119684932.
(3) UTP => CTP. ATP + UTP + Ammonia <=> ADP + Orthophosphate + CTP (R00571, EC 6.3.4.2). Catalysed by CTP synthase: Ctps (119673267). Alternatively: ATP + UTP + L-Glutamine + H2O <=> ADP + Orthophosphate + CTP + L-Glutamate (R00573, EC 6.3.4.2). Catalysed by CTP synthase: Ctps.
(4) CTP <=> CDP. ATP + CDP <=> ADP + CTP (R00570, EC 2.7.4.6). Catalysed by nucleoside-diphosphate kinase: 119663990, nmdyn-D6, awd, nmdyn-D7, 119684932.

Reaction sequence 4
(1) ADP => dADP. dADP + Thioredoxin disulfide + H2O <=> Thioredoxin + ADP (R02017, EC 1.17.4.1). Catalysed by ribonucleoside-diphosphate reductase subunit M1: 119687779, RnrL; ribonucleoside-diphosphate reductase subunit M2: 119680289, 119680572, 119680817, 119680942.
(2) dADP => dATP. ATP + dADP <=> ADP + dATP (R01137, EC 2.7.4.6). Catalysed by nucleoside-diphosphate kinase: 119663990, nmdyn-D6, awd, nmdyn-D7, 119684932.
(3) New starting compound: GDP => dGDP. dGDP + Thioredoxin disulfide + H2O <=> GDP + Thioredoxin (R02019, EC 1.17.4.1). Catalysed by ribonucleoside-diphosphate reductase subunit M1: 119687779, RnrL; ribonucleoside-diphosphate reductase subunit M2: 119680289, 119680572, 119680817, 119680942.
(4) dGDP => dGTP. ATP + dGDP <=> ADP + dGTP (R01857, EC 2.7.4.6). Catalysed by nucleoside-diphosphate kinase: 119663990, nmdyn-D6, awd, nmdyn-D7, 119684932.
(5) New starting compound: CDP => dCDP. dCDP + Thioredoxin disulfide + H2O <=> Thioredoxin + CDP (R02024, EC 1.17.4.1). Catalysed by ribonucleoside-diphosphate reductase subunit M1: 119687779, RnrL; ribonucleoside-diphosphate reductase subunit M2: 119680289, 119680572, 119680817, 119680942.
(6) dCDP <=> dCTP. ATP + dCDP <=> ADP + dCTP (R02326, EC 2.7.4.6). Catalysed by nucleoside-diphosphate kinase: 119663990, nmdyn-D6, awd, nmdyn-D7, 119684932.
(7) New starting compound: UDP => dUDP. Reaction R02018 (119687779, RnrL, 119680289, 119680572, 119680817, 119680942), as in step 1 of reaction sequence 2.
(8) dUDP <=> dUTP. Reaction R02331 (119663990, nmdyn-D6, awd, nmdyn-D7, 119684932), as in step 2 of reaction sequence 2.

Reaction sequence 5
(1) L-Glutamine => Carbamoyl phosphate. 2 ATP + L-Glutamine + HCO3- + H2O <=> 2 ADP + Orthophosphate + L-Glutamate + Carbamoyl phosphate (R00575, EC 6.3.5.5). Catalysed by carbamoyl-phosphate synthase / aspartate carbamoyltransferase / dihydroorotase: rudimentary (119671241).
(2) Carbamoyl phosphate => N-Carbamoyl-L-aspartate. Carbamoyl phosphate + L-Aspartate <=> Orthophosphate + N-Carbamoyl-L-aspartate (R01397, EC 2.1.3.2). Catalysed by carbamoyl-phosphate synthase / aspartate carbamoyltransferase / dihydroorotase: rudimentary.
(3) N-Carbamoyl-L-aspartate <=> (S)-Dihydroorotate. (S)-Dihydroorotate + H2O <=> N-Carbamoyl-L-aspartate (R01993, EC 3.5.2.3). Catalysed by carbamoyl-phosphate synthase / aspartate carbamoyltransferase / dihydroorotase: rudimentary.
(4) (S)-Dihydroorotate <=> Orotate. (S)-Dihydroorotate + Quinone <=> Orotate + Hydroquinone (R01868, EC 1.3.5.2). Catalysed by dihydroorotate dehydrogenase: Dhod (119677598).
(5) Orotate + 5-Phospho-alpha-D-ribose 1-diphosphate <=> Orotidine 5'-phosphate. Orotidine 5'-phosphate + Diphosphate <=> Orotate + 5-Phospho-alpha-D-ribose 1-diphosphate (R01870, EC 2.4.2.10). Catalysed by uridine monophosphate synthetase: 119665376, 119681004, 119681115, 119685602.
(6) Orotidine 5'-phosphate => UMP. Orotidine 5'-phosphate <=> UMP + CO2 (R00965, EC 4.1.1.23). Catalysed by uridine monophosphate synthetase: 119665376, 119681004, 119681115, 119685602.

Further reactions
* UMP => Uridine. UMP + H2O <=> Uridine + Orthophosphate (R00963, EC 3.1.3.5). Catalysed by 5'-nucleotidase: 119666897, Nt5b (119670752), 119674235, 119674237; 5'-nucleotidase: 119679224.
* Uridine => UMP. ATP + Uridine <=> ADP + UMP (R00964, EC 2.7.1.48). Catalysed by uridine kinase: 119674684, Uck (119681720), l(2)k01209 (119682291).
* Uracil <=> Pseudouridine 5'-phosphate. Uracil + D-Ribose 5-phosphate <=> Pseudouridine 5'-phosphate + H2O (R01055, EC 4.2.1.70). Catalysed by pseudouridylate synthase / pseudouridine kinase: 119666786, 119670371.
* Uridine => UMP. UTP + Uridine <=> UDP + UMP (R00967). Catalysed by uridine kinase: 119674684, Uck, l(2)k01209.
* Uridine => UMP. GTP + Uridine <=> GDP + UMP (R00968, EC 2.7.1.48). Catalysed by uridine kinase: 119674684, Uck, l(2)k01209.
* Uridine => UMP. ITP + Uridine <=> IDP + UMP (R00970). Catalysed by uridine kinase: 119674684, Uck, l(2)k01209.
* Uridine <=> Uracil. Uridine + Orthophosphate <=> Uracil + alpha-D-Ribose 1-phosphate (R01876, EC 2.4.2.3). Catalysed by uridine phosphorylase: 119678756, 119678757, 119686232.
* Uridine => UMP. dGTP + Uridine <=> dGDP + UMP (R01880). Catalysed by uridine kinase: 119674684, Uck, l(2)k01209.
* Uridine => UMP. dTTP + Uridine <=> dTDP + UMP (R02097). Catalysed by uridine kinase: 119674684, Uck, l(2)k01209.
* Uridine => UMP. dCTP + Uridine <=> dCDP + UMP (R02327). Catalysed by uridine kinase: 119674684, Uck, l(2)k01209.
* Uridine => UMP. dUTP + Uridine <=> dUDP + UMP (R02332). Catalysed by uridine kinase: 119674684, Uck, l(2)k01209.
* UDP => UMP. UDP + H2O <=> UMP + Orthophosphate (R00155, EC 3.6.1.6). Catalysed by ectonucleoside triphosphate diphosphohydrolase 5/6: NTPase (119688080); soluble calcium-activated nucleotidase 1: 119676176.
* dUMP => dUDP. ATP + dUMP <=> ADP + dUDP (R02098, EC 2.7.4.9). Catalysed by dTMP kinase: 119682670, 119685700.
* dUMP => Deoxyuridine. dUMP + H2O <=> Deoxyuridine + Orthophosphate (R02102, EC 3.1.3.5). Catalysed by 5'-nucleotidase: 119666897, Nt5b, 119674235, 119674237; 5'-nucleotidase: 119679224.
* Deoxyuridine => dUMP. ATP + Deoxyuridine <=> ADP + dUMP (R02099, EC 2.7.1.145). Catalysed by deoxynucleoside kinase: 119680404, 119681378.
* Deoxyuridine <=> Uracil. Deoxyuridine + Orthophosphate <=> Uracil + 2-Deoxy-D-ribose 1-phosphate (R02484, EC 2.4.2.3). Catalysed by uridine phosphorylase: 119678756, 119678757, 119686232.
* dTMP => Thymidine. dTMP + H2O <=> Thymidine + Orthophosphate (R01569, EC 3.1.3.5). Catalysed by 5'-nucleotidase: 119666897, Nt5b, 119674235, 119674237; 5'-nucleotidase: 119679224.
* Thymidine => dTMP. ATP + Thymidine <=> ADP + dTMP (R01567, EC 2.7.1.145). Catalysed by deoxynucleoside kinase: 119680404, 119681378.
* Cytidine => CMP. ATP + Cytidine <=> ADP + CMP (R00513, EC 2.7.1.48). Catalysed by uridine kinase: 119674684, Uck, l(2)k01209.
* CMP => Cytidine. CMP + H2O <=> Cytidine + Orthophosphate (R00511, EC 3.1.3.5, 3.1.3.91). Catalysed by 5'-nucleotidase: 119666897, Nt5b, 119674235, 119674237; 5'-nucleotidase: 119679224; 7-methylguanosine nucleotidase: cN-IIIB (119683025).
* Cytidine => CMP. UTP + Cytidine <=> UDP + CMP (R00516). Catalysed by uridine kinase: 119674684, Uck, l(2)k01209.
* CMP <=> CDP. ATP + CMP <=> ADP + CDP (R00512, EC 2.7.4.14). Catalysed by UMP-CMP kinase: Dak1.
* dCMP => dUMP. dCMP + H2O <=> dUMP + Ammonia (R01663, EC 3.5.4.12). Catalysed by dCMP deaminase: 119668495, 119670452.
* dCMP => Deoxycytidine. dCMP + H2O <=> Deoxycytidine + Orthophosphate (R01664, EC 3.1.3.5). Catalysed by 5'-nucleotidase: 119666897, Nt5b, 119674235, 119674237; 5'-nucleotidase: 119679224.
* Deoxycytidine => dCMP. ATP + Deoxycytidine <=> ADP + dCMP (R01666, EC 2.7.1.145). Catalysed by deoxynucleoside kinase: 119680404, 119681378.
* dCMP <=> dCDP. ATP + dCMP <=> ADP + dCDP (R01665, EC 2.7.4.14). Catalysed by UMP-CMP kinase: Dak1.
* 2'-Deoxy-5-hydroxymethylcytidine-5'-diphosphate => 2'-Deoxy-5-hydroxymethylcytidine-5'-triphosphate. 2'-Deoxy-5-hydroxymethylcytidine-5'-diphosphate + ATP <=> 2'-Deoxy-5-hydroxymethylcytidine-5'-triphosphate + ADP (R00139, EC 2.7.4.6). Catalysed by nucleoside-diphosphate kinase: 119663990, nmdyn-D6, awd, nmdyn-D7, 119684932.
* Deoxycytidine => Deoxyuridine. Deoxycytidine + H2O <=> Deoxyuridine + Ammonia (R02485, EC 3.5.4.5). Catalysed by cytidine deaminase: 119661801, 119665976, 119670072, 119688918.
* Cytidine => CMP. GTP + Cytidine <=> GDP + CMP (R00517, EC 2.7.1.48). Catalysed by uridine kinase: 119674684, Uck, l(2)k01209.
* Cytidine => CMP. dATP + Cytidine <=> dADP + CMP (R01548). Catalysed by uridine kinase: 119674684, Uck, l(2)k01209.
* Cytidine => Uridine. Cytidine + H2O <=> Uridine + Ammonia (R01878, EC 3.5.4.5). Catalysed by cytidine deaminase: 119661801, 119665976, 119670072, 119688918.
* Cytidine => CMP. dGTP + Cytidine <=> dGDP + CMP (R02091). Catalysed by uridine kinase: 119674684, Uck, l(2)k01209.
* Cytidine => CMP. dCTP + Cytidine <=> dCDP + CMP (R02371). Catalysed by uridine kinase: 119674684, Uck, l(2)k01209.
* Cytidine => CMP. dUTP + Cytidine <=> dUDP + CMP (R02372). Catalysed by uridine kinase: 119674684, Uck, l(2)k01209.
* P1,P4-Bis(5'-uridyl) tetraphosphate => UTP. P1,P4-Bis(5'-uridyl) tetraphosphate + H2O <=> UTP + UMP (R00969, EC 3.6.1.17). Catalysed by bis(5'-nucleosidyl)-tetraphosphatase: Apf (119689481).
* Pseudouridine => Pseudouridine 5'-phosphate. ATP + Pseudouridine <=> ADP + Pseudouridine 5'-phosphate (R03315, EC 2.7.1.83). Catalysed by pseudouridylate synthase / pseudouridine kinase: 119666786, 119670371.

This pathway is Pyrimidine metabolism - Teleopsis dalmanni (Malaysian stalk-eyed fly).
KEGG pathway tda00240
Class: Metabolism > Nucleotide metabolism

Modules complete in this genome
* Pyrimidine degradation, uracil => beta-alanine, thymine => 3-aminoisobutanoate (M00046)
* Pyrimidine ribonucleotide biosynthesis, UMP => UDP/UTP,CDP/CTP (M00052)
* Deoxyribonucleotide biosynthesis, ADP/GDP/CDP/UDP => dATP/dGTP/dCTP/dUTP (M00053)
* Pyrimidine deoxyribonucleotide biosynthesis, UDP => dTTP (M00938)
